Pentose phosphate pathway in [Clostridium] polysaccharolyticum

Class: Carbohydrate degradation. Proteins placed by automatic annotation (unreviewed entries).

Sub-pathway: D-glyceraldehyde 3-phosphate and beta-D-fructose 6-phosphate from D-ribose 5-phosphate and D-xylulose 5-phosphate (non-oxidative stage)
Step 2 of 3: transaldolase (EC 2.2.1.2). Genes: tal (SAMN04487772_11439, A0A1I0DGG5)
  D-sedoheptulose 7-phosphate + D-glyceraldehyde 3-phosphate = D-erythrose 4-phosphate + beta-D-fructose 6-phosphate [RHEA:17053]
